# Thiamine metabolism - Ostrea edulis (European flat oyster)
KEGG pathway oed00730
Organism: Ostrea edulis (European flat oyster) (Eukaryotes > Animals > other Protostomes > Mollusks)
Genes are placed on KEGG's reference pathway by orthology. The organism may not use every step.
Class: Metabolism > Metabolism of cofactors and vitamins

Reactions:
* Thiamin monophosphate => Thiamine. Thiamin monophosphate + H2O <=> Thiamine + Orthophosphate (R02135, EC 3.1.3.1, 3.1.3.2). Catalysed by alkaline phosphatase: 125647908, 125656307, 125678716, 125678753, 125680817, 125682506, 125682508; low molecular weight phosphotyrosine protein phosphatase: 125645947.
* Thiamine => Thiamin diphosphate. ATP + Thiamine <=> AMP + Thiamin diphosphate (R00619, EC 2.7.6.2). Catalysed by thiamine pyrophosphokinase: 125668204.
* Thiamin diphosphate => Thiamin monophosphate. Thiamin diphosphate + H2O <=> Thiamin monophosphate + Orthophosphate (R00615, EC 3.6.1.15). Catalysed by nucleoside-triphosphatase: 125650630.
* Thiamin diphosphate => Thiamin triphosphate. Thiamin diphosphate + ADP <=> Thiamin triphosphate + AMP (R11319, EC 2.7.4.3). Catalysed by adenylate kinase: 125645680, 125649024, 125679674.
* [Enzyme]-cysteine + L-Cysteine => [Enzyme]-S-sulfanylcysteine. [Enzyme]-cysteine + L-Cysteine <=> [Enzyme]-S-sulfanylcysteine + L-Alanine (R07460, EC 2.8.1.7). Catalysed by cysteine desulfurase: 125663938.
